Pathway: Long-term depression - Panthera tigris altaica (Amur tiger)
KEGG pathway ptg04730
Organism: Panthera tigris altaica (Amur tiger) (Eukaryotes > Animals > Mammals > Carnivora)
Genes are placed on KEGG's reference pathway by orthology. The organism may not use every step.
Class: Organismal Systems > Nervous system

Cerebellar long-term depression (LTD), thought to be a molecular and cellular basis for cerebellar learning, is a process involving a decrease in the synaptic strength between parallel fiber (PF) and Purkinje cells (PCs) induced by the conjunctive activation of PFs and climbing fiber (CF). Multiple signal transduction pathways have been shown to be involved in this process. Activation of PFs terminating on spines in dendritic branchlets leads to glutamate release and activation of both AMPA and mGluRs. Activation of CFs, which make multiple synaptic contacts on proximal dendrites, also via AMPA receptors, opens voltage-gated calcium channels (VGCCs) and causes a generalized influx of calcium. These cellular signals, generated from two different synaptic origins, trigger a cascade of events culminating in a phosphorylation-dependent, long-term reduction in AMPA receptor sensitivity at the PF-PC synapse. This may take place either through receptor internalization and/or through receptor desensitization.

Interactions and regulation (reference wiring, genes placed by orthology)
NOS1 is linked to GUCY1A2 group (GUCY1A2, GUCY1A3, GUCY1B3, 102970885 [GUCY1B]) and HRAS/KRAS/NRAS via Nitric oxide.
HRAS/KRAS/NRAS activates BRAF/RAF1/ARAF.
BRAF/RAF1/ARAF activates MAP2K1/MAP2K2.
MAP2K1/MAP2K2 activates MAPK3/MAPK1.
MAPK3/MAPK1 activates PLA2G4A group (PLA2G4A, PLA2G4B, PLA2G4E, PLA2G4F, PLA2G4D).
PLA2G4A group is linked to PRKCA/PRKCB/PRKCG via Arachidonate.
PRKCA/PRKCB/PRKCG is linked to CACNA1A via Calcium cation.
CACNA1A is linked to Calcium cation via PRKCA/PRKCB/PRKCG.
GUCY1A2 group is linked to PRKG1/PRKG2 via 3',5'-Cyclic GMP.
PRKG1/PRKG2 activates PPP1R17.
PPP1R17 inhibits PPP2R1A group (PPP2R1A, PPP2R1B, PPP2CA, PPP2CB).
PPP2R1A group inhibits MAP2K1/MAP2K2, MAPK3/MAPK1 and PRKCA/PRKCB/PRKCG.
GRM1 is linked to L-Glutamate (relation type not given).
GRM1 activates GNA12 group (GNA12, GNAO1, GNAZ, GNAI3, GNAI1, GNAI2, GNAS, GNA13) and GNAQ/GNA11.
GNAQ/GNA11 activates PLCB2 group (PLCB2, PLCB4, PLCB1, PLCB3).
PLCB2 group is linked to PRKCA/PRKCB/PRKCG via Diacylglycerol.
PLCB2 group is linked to ITPR1/ITPR2/ITPR3 via D-myo-Inositol 1,4,5-trisphosphate.
GNA12 group activates PLA2G4A group.
GRIA1/GRIA2/GRIA3 is linked to L-Glutamate (relation type not given).
GRIA1/GRIA2/GRIA3 activates LYN.
LYN activates PRKCA/PRKCB/PRKCG.
RYR1 is linked to Calcium cation and CACNA1A via PRKCA/PRKCB/PRKCG.
IGF1 activates IGF1R.
IGF1R activates GNA12 group.
CRHR1 activates GNA12 group.

Genes
PRKCA (102968590): protein kinase C alpha [K02677; EC 2.7.11.13]
HRAS (102952119): HRas proto-oncogene, GTPase [K02833]
PPP2R1A (102951141): protein phosphatase 2 scaffold subunit Aalpha [K03456]
PPP2R1B (102961543): protein phosphatase 2 scaffold subunit Abeta [K03456]
CACNA1A (102962991): calcium voltage-gated channel subunit alpha1 A [K04344]
GNA12 (102961052): G protein subunit alpha 12 [K04346]
BRAF (102951082): B-Raf proto-oncogene, serine/threonine kinase [K04365; EC 2.7.11.1]
RAF1 (102955852): Raf-1 proto-oncogene, serine/threonine kinase [K04366; EC 2.7.11.1]
MAP2K1 (102969757): mitogen-activated protein kinase kinase 1 [K04368; EC 2.7.12.2]
MAP2K2 (102956808): mitogen-activated protein kinase kinase 2 [K04369; EC 2.7.12.2]
MAPK3 (102960964): mitogen-activated protein kinase 3 [K04371; EC 2.7.11.24]
MAPK1 (102964841): mitogen-activated protein kinase 1 [K04371; EC 2.7.11.24]
PPP2CA (102954008): protein phosphatase 2 catalytic subunit alpha [K04382; EC 3.1.3.16]
PPP2CB (102956715): protein phosphatase 2 catalytic subunit beta [K04382; EC 3.1.3.16]
GNAO1 (102958483): G protein subunit alpha o1 [K04534]
GNAZ (102956507): guanine nucleotide-binding protein G(z) subunit alpha [K04535]
CRHR1 (102962839): corticotropin releasing hormone receptor 1 [K04578]
GRM1 (102961964): metabotropic glutamate receptor 1 [K04603]
GNAI3 (102951159): G protein subunit alpha i3 [K04630]
GNAI1 (102954501): G protein subunit alpha i1 [K04630]
GNAI2 (102962946): G protein subunit alpha i2 [K04630]
GNAS (102964541): GNAS complex locus [K04632]
GNAQ (102954227): G protein subunit alpha q [K04634]
GNA11 (107181018): G protein subunit alpha 11 [K04635]
GNA13 (102964498): G protein subunit alpha 13 [K04639]
ITPR1 (102963245): inositol 1,4,5-trisphosphate receptor type 1 [K04958]
ITPR2 (102971840): inositol 1,4,5-trisphosphate receptor type 2 [K04959]
ITPR3 (102967639): inositol 1,4,5-trisphosphate receptor type 3 [K04960]
RYR1 (102971670): ryanodine receptor 1 [K04961]
IGF1R (102949680): insulin like growth factor 1 receptor [K05087; EC 2.7.10.1]
GRIA1 (102972816): glutamate ionotropic receptor AMPA type subunit 1 [K05197]
GRIA2 (102971505): glutamate ionotropic receptor AMPA type subunit 2 [K05198]
GRIA3 (102957336): glutamate ionotropic receptor AMPA type subunit 3 [K05199]
IGF1 (102962543): insulin like growth factor 1 [K05459]
LYN (102957150): LYN proto-oncogene, Src family tyrosine kinase [K05854; EC 2.7.10.2]
PLCB2 (102959485): phospholipase C beta 2 [K05858; EC 3.1.4.11]
PLCB4 (102960646): phospholipase C beta 4 [K05858; EC 3.1.4.11]
PLCB1 (102961121): phospholipase C beta 1 [K05858; EC 3.1.4.11]
PLCB3 (102961437): phospholipase C beta 3 [K05858; EC 3.1.4.11]
PRKG1 (102969150): protein kinase, cGMP-dependent, type I [K07376; EC 2.7.11.12]
KRAS (102957350): KRAS proto-oncogene, GTPase [K07827]
NRAS (102952980): neuroblastoma RAS viral oncogene homolog [K07828]
PPP1R17 (102968889): protein phosphatase 1 regulatory subunit 17 [K08067]
ARAF (102956086): A-Raf proto-oncogene, serine/threonine kinase [K08845; EC 2.7.11.1]
GUCY1A2 (102956040): guanylate cyclase 1 soluble subunit alpha 2 [K12318; EC 4.6.1.2]
GUCY1A3 (102969669): guanylate cyclase 1 soluble subunit alpha [K12318; EC 4.6.1.2]
GUCY1B3 (102963951): guanylate cyclase 1 soluble subunit beta [K12319; EC 4.6.1.2]
102970885: guanylate cyclase soluble subunit beta-2-like [K12319; EC 4.6.1.2]
NOS1 (102962715): nitric oxide synthase 1 [K13240; EC 1.14.13.39]
PLA2G4A (102948969): phospholipase A2 group IVA [K16342; EC 3.1.1.4]
PLA2G4B (102959018): phospholipase A2 group IVB [K16342; EC 3.1.1.4]
PLA2G4E (102959667): phospholipase A2 group IVE [K16342; EC 3.1.1.4]
PLA2G4F (102959937): phospholipase A2 group IVF [K16342; EC 3.1.1.4]
PLA2G4D (102964036): phospholipase A2 group IVD [K16342; EC 3.1.1.4]
PRKG2 (102949245): protein kinase, cGMP-dependent, type II [K19477; EC 2.7.11.12]
PRKCB (102952814): protein kinase C beta [K19662; EC 2.7.11.13]
PRKCG (102956490): protein kinase C gamma [K19663; EC 2.7.11.13]
